Urea degradation in Desulfoglaeba alkanexedens ALDC

Class: Nitrogen metabolism. Proteins placed by automatic annotation (unreviewed entries).

Sub-pathway: CO(2) and NH(3) from urea (urease route)
Step 1 of 1: urease (EC 3.5.1.5). Genes: ureC (FDQ92_07255, A0A4P8L2E6)
  urea + 2 H2O + H(+) = hydrogencarbonate + 2 NH4(+) [RHEA:20557]
